Organism: Bacillus smithii 7_3_47FAA. Proteins placed by automatic annotation (unreviewed entries).

Sub-pathway: L-homoserine from L-aspartate
Step 1 of 3: aspartate kinase (EC 2.7.2.4). Genes: HMPREF1015_01043 (G9QGY4), HMPREF1015_02691 (G9QNE8), HMPREF1015_00475 (G9QQA8)
  L-aspartate + ATP = 4-phospho-L-aspartate + ADP [RHEA:23776]
Step 2 of 3: aspartate-semialdehyde dehydrogenase (EC 1.2.1.11). Genes: asd (HMPREF1015_01044, G9QGY5)
  L-aspartate 4-semialdehyde + phosphate + NADP(+) = 4-phospho-L-aspartate + NADPH + H(+) [RHEA:24284]
Step 3 of 3: homoserine dehydrogenase (EC 1.1.1.3). Genes: HMPREF1015_00979 (G9QGS0), HMPREF1015_02338 (G9QQR5)
  L-homoserine + NADP(+) = L-aspartate 4-semialdehyde + NADPH + H(+) [RHEA:15761]

Sub-pathway: L-methionine from L-homocysteine (MetE route)
Step 1 of 1: 5-methyltetrahydropteroyltriglutamate--homocysteine S-methyltransferase (EC 2.1.1.14). Genes: metE (HMPREF1015_02740, G9QNJ7)
  5-methyltetrahydropteroyltri-L-glutamate + L-homocysteine = tetrahydropteroyltri-L-glutamate + L-methionine [RHEA:21196]

Sub-pathway: L-methionine from L-homocysteine (MetH route)
Step 1 of 1: methionine synthase (EC 2.1.1.13). Genes: HMPREF1015_01683 (G9QKJ4)
  (6S)-5-methyl-5,6,7,8-tetrahydrofolate + L-homocysteine = (6S)-5,6,7,8-tetrahydrofolate + L-methionine [RHEA:11172]

Sub-pathway: O-acetyl-L-homoserine from L-homoserine
Step 1 of 1: homoserine O-acetyltransferase (EC 2.3.1.31). Genes: metAA (HMPREF1015_01695, G9QKK6)
  L-homoserine + acetyl-CoA = O-acetyl-L-homoserine + CoA [RHEA:13701]

Pathway: L-methionine biosynthesis via de novo pathway (amino-acid biosynthesis) in Bacillus smithii 7_3_47FAA.
